Organism: Gluconacetobacter tumulicola. Proteins placed by automatic annotation (unreviewed entries).

Sub-pathway: S-adenosylmethioninamine from S-adenosyl-L-methionine
Step 1 of 1: adenosylmethionine decarboxylase (EC 4.1.1.50). Genes: speD (HLH29_06760, A0A7W4JD59)
  S-adenosyl-L-methionine + H(+) = S-adenosyl 3-(methylsulfanyl)propylamine + CO2 [RHEA:15981]

Pathway: S-adenosylmethioninamine biosynthesis (amine and polyamine biosynthesis) in Gluconacetobacter tumulicola.
